2-deoxy-D-ribose 1-phosphate degradation in Pyrenophora teres f. teres 0-1

Class: Carbohydrate degradation. Proteins placed by automatic annotation (unreviewed entries).

Sub-pathway: D-glyceraldehyde 3-phosphate and acetaldehyde from 2-deoxy-alpha-D-ribose 1-phosphate
Step 2 of 2: deoxyribose-phosphate aldolase (EC 4.1.2.4). Genes: PTT_15844 (E3S129)
  2-deoxy-D-ribose 5-phosphate = D-glyceraldehyde 3-phosphate + acetaldehyde [RHEA:12821]
